MapMan bin: Cytoskeleton organisation > cytoskeleton-plasma membrane-cell wall interface > integrin-like protein (AT14a)
Species: Miscanthus sinensis
Database: MapMan bin assignment (PLAZA 5.0)
Identifier: 20.6.1
Parent bin: Cytoskeleton organisation > cytoskeleton-plasma membrane-cell wall interface

Genes assigned to this bin (2):
- Misin01G448400
- Misin02G441100
